Nitrate reduction (assimilation) in Stackebrandtia nassauensis DSM 44728

Class: Nitrogen metabolism. Proteins placed by automatic annotation (unreviewed entries).

Member: assimilatory sulfite reductase (ferredoxin) (EC 1.8.7.1). Genes: Snas_2722 (D3Q7C7)
  hydrogen sulfide + 6 oxidized [2Fe-2S]-[ferredoxin] + 3 H2O = sulfite + 6 reduced [2Fe-2S]-[ferredoxin] + 7 H(+) [RHEA:23132]
